Organism: Rattus norvegicus
EC: 2.7.1.74
Copies in the complex: 2

Reactions catalysed
Adenosine triphosphate + Deoxyguanosine <=> Adenosine diphosphate + 2'-Deoxyguanosine 5'-monophosphate

Function
Required for the phosphorylation of the deoxyribonucleosides deoxycytidine (dC), deoxyguanosine (dG) and deoxyadenosine (dA).

Enzyme or complex: Deoxyguanosine kinase (Deoxycytidine kinase, Dck, UniProt P48769)